Organism: Nostoc commune NIES-4072. Proteins placed by automatic annotation (unreviewed entries).

Sub-pathway: FAD from FMN
Step 1 of 1: FAD synthase (EC 2.7.7.2); riboflavin kinase (EC 2.7.1.26). Genes: NIES4072_13070 (A0A2R5FGD5)
  FMN + ATP + H(+) = FAD + diphosphate [RHEA:17237]
  riboflavin + ATP = FMN + ADP + H(+) [RHEA:14357]

Pathway: FAD biosynthesis (cofactor biosynthesis) in Nostoc commune NIES-4072.
